Gut microbiome atlas model msp_0355: Biosynthesis of unsaturated fatty acids
Organism: unclassified Bacteroides (metagenomic species pangenome msp_0355)
11 reactions.
The model file names no subsystems; reactions are grouped by the subsystem or pathway that their identifiers have in BiGG, VMH, KEGG or MetaCyc, so a group may be only a fragment of its pathway.

- NADPH + H+ + 3-Oxostearoyl-CoA -> NADP + 3-Hydroxystearoyl-CoA in the cytosol. rxn07573 (EC 1.1.1.-), no gene assigned.
- H2O + strcoa -> CoA + H+ + ocdca in the cytosol. fatty-acid-CoA thioesterase (octadecanoate) (EC 3.1.2.2), no gene assigned.
- H2O + Icosanoyl-CoA -> CoA + H+ + Arachidic acid in the cytosol. Icosanoyl-CoA hydrolase (EC 3.1.2.2), no gene assigned.
- H2O + Oleoyl-CoA -> CoA + H+ + Oleate in the cytosol. Oleoyl-CoA hydrolase (EC 3.1.2.2), no gene assigned.
- H2O + Linoleoyl-CoA -> CoA + H+ + Linoleate in the cytosol. Linoleoyl-CoA hydrolase (EC 3.1.2.2), no gene assigned.
- H2O + alpha-Linolenoyl-CoA -> CoA + H+ + Linolenate in the cytosol. rxn11713 (EC 3.1.2.2), no gene assigned.
- H2O + (5Z,8Z,11Z,14Z,17Z)-Icosapentaenoyl-CoA -> CoA + H+ + Eicosapentaenoic acid in the cytosol. rxn11714 (EC 3.1.2.2), no gene assigned.
- H2O + (4Z,7Z,10Z,13Z,16Z,19Z)-Docosahexaenoyl-CoA -> CoA + H+ + Docosahexaenoic acid in the cytosol. rxn11715 (EC 3.1.2.2), no gene assigned.
- H2O + gamma-Linolenoyl-CoA -> CoA + H+ + Gamolenic acid in the cytosol. rxn11716 (EC 3.1.2.2), no gene assigned.
- H2O + 8,11,14-Icosatrienoyl-CoA -> CoA + H+ + 8,11,14-Icosatrienoate in the cytosol. rxn11717 (EC 3.1.2.2), no gene assigned.
- H2O + Arachidonyl-CoA -> CoA + H+ + Arachidonate in the cytosol. rxn11718 (EC 3.1.2.2), no gene assigned.